L-lysine biosynthesis via DAP pathway in Pseudotabrizicola algicola

Class: Amino-acid biosynthesis. Proteins placed by automatic annotation (unreviewed entries).

Sub-pathway: (S)-tetrahydrodipicolinate from L-aspartate
Step 1 of 4: aspartate kinase (EC 2.7.2.4). Genes: G3572_05010 (A0A6B3RHN7)
  L-aspartate + ATP = 4-phospho-L-aspartate + ADP [RHEA:23776]
Step 2 of 4: aspartate-semialdehyde dehydrogenase (EC 1.2.1.11). Genes: asd (G3572_11525, A0A6B3RV36)
  L-aspartate 4-semialdehyde + phosphate + NADP(+) = 4-phospho-L-aspartate + NADPH + H(+) [RHEA:24284]
Step 3 of 4: 4-hydroxy-tetrahydrodipicolinate synthase (EC 4.3.3.7). Genes: dapA (G3572_07120, A0A6B3RIX6)
  L-aspartate 4-semialdehyde + pyruvate = (2S,4S)-4-hydroxy-2,3,4,5-tetrahydrodipicolinate + H2O + H(+) [RHEA:34171]
Step 4 of 4: 4-hydroxy-tetrahydrodipicolinate reductase (EC 1.17.1.8). Genes: dapB (G3572_11235, A0A6B3RUP5)
  (S)-2,3,4,5-tetrahydrodipicolinate + NADP(+) + H2O = (2S,4S)-4-hydroxy-2,3,4,5-tetrahydrodipicolinate + NADPH + H(+) [RHEA:35331]
  (S)-2,3,4,5-tetrahydrodipicolinate + NAD(+) + H2O = (2S,4S)-4-hydroxy-2,3,4,5-tetrahydrodipicolinate + NADH + H(+) [RHEA:35323]

Sub-pathway: LL-2,6-diaminopimelate from (S)-tetrahydrodipicolinate (succinylase route)
Step 1 of 3: 2,3,4,5-tetrahydropyridine-2,6-dicarboxylate N-succinyltransferase (EC 2.3.1.117). Genes: dapD (G3572_08525, A0A6B3RN22)
  (S)-2,3,4,5-tetrahydrodipicolinate + succinyl-CoA + H2O = (S)-2-succinylamino-6-oxoheptanedioate + CoA [RHEA:17325]
Step 3 of 3: succinyl-diaminopimelate desuccinylase (EC 3.5.1.18). Genes: dapE (G3572_08505, A0A6B3RJR0)
  N-succinyl-(2S,6S)-2,6-diaminopimelate + H2O = (2S,6S)-2,6-diaminopimelate + succinate [RHEA:22608]

Sub-pathway: DL-2,6-diaminopimelate from LL-2,6-diaminopimelate
Step 1 of 1: diaminopimelate epimerase (EC 5.1.1.7). Genes: dapF (G3572_10990, A0A6B3RL17)
  (2S,6S)-2,6-diaminopimelate = meso-2,6-diaminopimelate [RHEA:15393]

Sub-pathway: L-lysine from DL-2,6-diaminopimelate
Step 1 of 1: diaminopimelate decarboxylase (EC 4.1.1.20). Genes: lysA (G3572_08160, A0A6B3RQ94)
  meso-2,6-diaminopimelate + H(+) = L-lysine + CO2 [RHEA:15101]
